Pathway: Butanoate metabolism - Maridesulfovibrio salexigens
KEGG pathway dsa00650
Organism: Maridesulfovibrio salexigens (Prokaryotes > Bacteria > Thermodesulfobacteriota > Maridesulfovibrio)
Genes are placed on KEGG's reference pathway by orthology. The organism may not use every step.
Class: Metabolism > Carbohydrate metabolism

GABA (gamma-Aminobutyrate) shunt (module M00027, partly present):
1. L-Glutamate => 4-Aminobutanoate. L-Glutamate <=> 4-Aminobutanoate + CO2 (R00261, EC 4.1.1.15). Catalysed by glutamate decarboxylase: Desal_3551.
2. 4-Aminobutanoate <=> Succinate semialdehyde. Reaction R01648 or R10178. No gene is listed for this step.
3. Succinate semialdehyde => Succinate. Succinate semialdehyde + NAD+ + H2O <=> Succinate + NADH + H+ (R00713, EC 1.2.1.16). Catalysed by succinate-semialdehyde dehydrogenase / glutarate-semialdehyde dehydrogenase: Desal_3821. Alternatively: Succinate semialdehyde + NADP+ + H2O <=> Succinate + NADPH + H+ (R00714, EC 1.2.1.16, 1.2.1.79). Catalysed by succinate-semialdehyde dehydrogenase / glutarate-semialdehyde dehydrogenase: Desal_3821.

Further reactions:
* Succinate <=> Fumarate. Quinone + Succinate <=> Hydroquinone + Fumarate (R02164, EC 1.3.5.1). Catalysed by succinate dehydrogenase flavoprotein subunit: Desal_0721; succinate dehydrogenase iron-sulfur subunit: Desal_0722; succinate dehydrogenase subunit C: Desal_0720, Desal_1468.
* Pyruvate => (S)-2-Acetolactate. (S)-2-Acetolactate + CO2 <=> 2 Pyruvate (R00226, EC 2.2.1.6). Catalysed by acetolactate synthase I/II/III large subunit: Desal_1769, Desal_2398; acetolactate synthase I/III small subunit: Desal_1479, Desal_1770, Desal_2397.
* (S)-2-Acetolactate => (R)-Acetoin. (S)-2-Acetolactate <=> (R)-Acetoin + CO2 (R02948, EC 4.1.1.5). Catalysed by acetolactate decarboxylase: Desal_3418.
* Pyruvate => Acetyl-CoA. 2 Reduced ferredoxin + Acetyl-CoA + CO2 + 2 H+ <=> 2 Oxidized ferredoxin + Pyruvate + CoA (R01196, EC 1.2.7.1, 1.2.7.11). Catalysed by 2-oxoglutarate/2-oxoacid ferredoxin oxidoreductase subunit alpha: Desal_1527, Desal_3825; 2-oxoglutarate/2-oxoacid ferredoxin oxidoreductase subunit beta: Desal_1528, Desal_3824; pyruvate-ferredoxin/flavodoxin oxidoreductase: Desal_0729.
* Butanal => Butanoyl-CoA. Butanal + CoA + NAD+ <=> Butanoyl-CoA + NADH + H+ (R01172, EC 1.2.1.10). Catalysed by acetaldehyde dehydrogenase (acetylating): Desal_0471.
* Butanoyl-CoA <=> Butanoylphosphate. Butanoyl-CoA + Orthophosphate <=> CoA + Butanoylphosphate (R01174, EC 2.3.1.19). Catalysed by phosphate butyryltransferase: Desal_1478.
* Butanoic acid <=> Butanoylphosphate. ATP + Butanoic acid <=> ADP + Butanoylphosphate (R01688, EC 2.7.2.7). Catalysed by butyrate kinase: Desal_0133.
* Glutaconyl-1-CoA => Crotonoyl-CoA. Glutaconyl-1-CoA <=> Crotonoyl-CoA + CO2 (R03028, EC 1.3.8.6, 7.2.4.5). Catalysed by carboxybiotin decarboxylase: Desal_0780.

Compounds on the reference map, across all species:
Pyruvate; Acetyl-CoA; L-Glutamate; 2-Oxoglutarate; Succinate; Succinyl-CoA; Fumarate; Methanol; Butanoyl-CoA; Acetoacetate; Acetone; Succinate semialdehyde; Butanoic acid; Acetoacetyl-CoA; 4-Aminobutanoate; (S)-3-Hydroxy-3-methylglutaryl-CoA; (R)-Malate; Diacetyl; (R)-Acetoin; Crotonoyl-CoA; 4-Hydroxybutanoic acid; (R)-3-Hydroxybutanoate; (S)-3-Hydroxybutanoyl-CoA; Maleic acid; Butanal; (S)-Acetoin; Propan-2-ol; Vinylacetyl-CoA; Glutaconyl-1-CoA; Butanoylphosphate; 2-Hydroxyglutarate; (R,R)-Butane-2,3-diol; (S,S)-Butane-2,3-diol; 2-Hydroxyglutaryl-CoA; (R)-3-Hydroxybutanoyl-CoA; (R)-3-((R)-3-Hydroxybutanoyloxy)butanoate; (S)-2-Acetolactate; 1-Butanol; Poly-beta-hydroxybutyrate; 3-Butynoate; 3-Butyn-1-al; 3-Butyn-1-ol; 4-Hydroxybutyryl-CoA; Methyl acetate; meso-2,3-Butanediol; Propane; Butane

Related pathways:
* Glycolysis / Gluconeogenesis; Citrate cycle (TCA cycle); Alanine, aspartate and glutamate metabolism; Arginine and proline metabolism; Pyruvate metabolism; Vitamin B6 metabolism
